A KEGG organism pathway
Organism: Yersinia intermedia (Prokaryotes > Bacteria > Enterobacteria > Yersinia)
Derived from the reference map by orthology, which does not show that the pathway is active here.

[Genes]
- wecA (CH53_1972): undecaprenyl-phosphate alpha-N-acetylglucosaminyl 1-phosphatetransferase [K02851; EC 2.7.8.33, 2.7.8.35]

Name of this pathway: O-Antigen repeat unit biosynthesis - Yersinia intermedia
KEGG pathway yin00542
Class: Metabolism > Glycan biosynthesis and metabolism
